Photosystem II in Paracrocinitomix mangrovi GM2-3-6-6

Genome GCF_019740355.2 (Bacteroidota); 1 of 26 orthologous groups present.

- PsbP, Photosystem II reaction center protein P, PsbP (COG5730): K6119_RS18570 (WP_221834781.1, 173 aa)
Not found in this genome: PsbA (COG5716), PsbB (COG5717), PsbC (COG5718), PsbD (COG5719), PsbE (COG5720), PsbF (COG5721), PsbH (COG5722), PsbI (COG5723), PsbJ (COG5724), PsbK (COG5725), PsbL (COG5726), PsbM (COG5727), PsbN (COG5728), PsbO (COG5729), PsbT (COG5731), PsbW (COG5732), PsbX (COG5733), PsbY (COG5734), PsbZ (COG5735), Psb27 (COG5736), PsbU (COG5737), PsbV (COG5738), PsbQ (COG5739), THF1 (COG5740), Ycf12 (COG5741)
